Tricarboxylic acid cycle in Theileria parva

Class: Carbohydrate metabolism. Proteins placed by automatic annotation (unreviewed entries).

Sub-pathway: succinate from succinyl-CoA (ligase route)
Step 1 of 1: succinate--CoA ligase (ADP-forming) (EC 6.2.1.5). Genes: TP04_0660 (Q4N1R9)
  succinate + ATP + CoA = succinyl-CoA + ADP + phosphate [RHEA:17661]

Not placed at a step:
Other members. Genes: TP01_0677 (Q4N7Z3)
